Organism: Petunia axillaris
Source: MapMan bin assignment (PLAZA 5.0)

Genes assigned to this bin (2):
- Peaxi162Scf00129g00823
- Peaxi162Scf00129g00824

MapMan bin: Protein modification > lipidation > glycophosphatidylinositol (GPI) anchor addition > GPI pre-assembly > phosphoethanolamine transferase-I (PIG-N)
Identifier: 18.3.4.1.6
Parent bin: Protein modification > lipidation > glycophosphatidylinositol (GPI) anchor addition > GPI pre-assembly
